Pantothenate biosynthesis I

Organism: Arabidopsis thaliana
Source: Plant Reactome R-ATH-1119496; GO: pantothenate biosynthetic process (GO:0015940)

Inferred computationally, by protein orthology, from the curated rice pathway; names of forms and residue numbers follow that pathway's proteins.

Parent pathway: Cofactor biosyntheses

Steps, following the curated links (steps without a link are placed after those that make their inputs):

1. Branched-chain amino acid aminotransferase
Equation: 2OG + L-Val => KIV + L-Glu
Location: cytosol
Catalyst: BCAT3, branched-chain-amino-acid:2-oxoglutarate transaminase activity (EC 2.6.1.42)
Where:
  2OG = 2-oxoglutarate(2-)
  L-Val = L-valine zwitterion
  KIV = 3-methyl-2-oxobutanoate
  L-Glu = L-glutamate(1-)
Follows, from another pathway: dihydroxy-acid dehydratase (in Valine biosynthesis)
Followed by: step 2

2. 3-methyl-2-oxobutanoate hydroxymethyltransferase
Equation: 5,10-methylene-THF + KIV + H2O => 2-dehydropantoate + THF
Location: cytosol
Catalyst: Homologues of 3-methyl-2-oxobutanoate hydroxymethyltransferase (LOC_OS01G12560.1), 3-methyl-2-oxobutanoate hydroxymethyltransferase activity (EC 2.1.2.11)
Where:
  5,10-methylene-THF = (6R)-5,10-methylenetetrahydrofolic acid
  2-dehydropantoate = 2-dehydropantoic acid
  THF = (6S)-5,6,7,8-tetrahydrofolate(2-)
  Homologues of 3-methyl-2-oxobutanoate hydroxymethyltransferase (LOC_OS01G12560.1) = any of PANB2, KPHMT1

3. Pantoate--beta-alanine ligase
Equation: L-pantoate + b-Ala + ATP => PanK + PPi + AMP
Location: cytosol
Catalyst: PANC, pantoate-beta-alanine ligase activity (EC 6.3.2.1)
Where:
  L-pantoate = (R)-pantoate
  b-Ala = beta-alanine zwitterion
  PanK = (R)-pantothenate
Leads on, in another pathway, to: Pantothenate kinase (in Pantothenate and coenzyme A biosynthesis III)

Genes (4): BCAT3, KPHMT1, PANB2, PANC